Organism: Pinus taeda

Inferred computationally, by protein orthology, from the curated rice pathway; names of forms and residue numbers follow that pathway's proteins.

Steps in order:

(1) Xylose isomerase
D-xylose => D-xylulose
Location: cytosol
Enzyme or catalyst: PITA_000039403-RA, xylose isomerase activity (EC 5.3.1.5)
Where:
  D-xylose = aldehydo-D-xylose
Leads to: step 2

(2) Xylulokinase
ATP + D-xylulose => ADP + D-xylulose 5-phosphate + H+
Location: cytosol
Enzyme or catalyst: xylulokinase, D-xylulokinase activity (EC 2.7.1.17)
Where:
  xylulokinase = any of Homologues of FGGY family of carbohydrate kinases (LOC_OS07G44660), Homologues of phosphotransferase (LOC_Os12g43664)
  Homologues of FGGY family of carbohydrate kinases (LOC_OS07G44660) = any of PITA_000013718-RA, PITA_000021033-RA, PITA_000061446-RA
  Homologues of phosphotransferase (LOC_Os12g43664) = any of PITA_000013718-RA, PITA_000021033-RA, PITA_000061446-RA

Members (4): PITA_000013718-RA, PITA_000021033-RA, PITA_000039403-RA, PITA_000061446-RA

These steps make up the pathway: Xylose degradation
Plant Reactome R-PTA-1119451

Parent pathway: Carbohydrate metabolism